Coenzyme F0 biosynthesis in Natronococcus occultus SP4

Class: Cofactor biosynthesis. Proteins placed by automatic annotation (unreviewed entries).

Member: 7,8-didemethyl-8-hydroxy-5-deazariboflavin synthase (EC 4.3.1.32). Genes: cofG (Natoc_0463, L0JUB3)
  5-amino-5-(4-hydroxybenzyl)-6-(D-ribitylimino)-5,6-dihydrouracil + S-adenosyl-L-methionine = 7,8-didemethyl-8-hydroxy-5-deazariboflavin + 5'-deoxyadenosine + L-methionine + NH4(+) + H(+) [RHEA:55204]
